Hydrogen sulfide biosynthesis in Brevibacillus antibioticus

Class: Sulfur metabolism. Proteins placed by automatic annotation (unreviewed entries).

Sub-pathway: sulfite from sulfate
Step 1 of 3: sulfate adenylyltransferase (EC 2.7.7.4). Genes: sat (E8L90_01890, A0A4U2Y1K6), sat (E8L90_14770, A0A4U2YB65)
  sulfate + ATP + H(+) = adenosine 5'-phosphosulfate + diphosphate [RHEA:18133]
Step 2 of 3: adenylyl-sulfate kinase (EC 2.7.1.25). Genes: cysC (E8L90_01895, A0A4U2Y1M7)
  adenosine 5'-phosphosulfate + ATP = 3'-phosphoadenylyl sulfate + ADP + H(+) [RHEA:24152]

Sub-pathway: hydrogen sulfide from sulfite (NADPH route)
Step 1 of 1: assimilatory sulfite reductase (NADPH) (EC 1.8.1.2). Genes: cysI (E8L90_23915, A0A4U2YBN7)
  hydrogen sulfide + 3 NADP(+) + 3 H2O = sulfite + 3 NADPH + 4 H(+) [RHEA:13801]
